Organism: Micromonospora coxensis. Proteins placed by automatic annotation (unreviewed entries).

Sub-pathway: GMP from XMP (L-Gln route)
Step 1 of 1: GMP synthase (glutamine-hydrolyzing) (EC 6.3.5.2). Genes: guaA (GA0070614_2419, A0A1C5I9B8)
  XMP + L-glutamine + ATP + H2O = GMP + L-glutamate + AMP + diphosphate + 2 H(+) [RHEA:11680]

Pathway: GMP biosynthesis (purine metabolism) in Micromonospora coxensis.
